NAD(+) biosynthesis in Qipengyuania pelagi

Class: Cofactor biosynthesis. Proteins placed by automatic annotation (unreviewed entries).

Sub-pathway: deamido-NAD(+) from nicotinate D-ribonucleotide
Step 1 of 1: nicotinate-nucleotide adenylyltransferase (EC 2.7.7.18). Genes: nadD (GRI47_12025, A0A844YBD1)
  nicotinate beta-D-ribonucleotide + ATP + H(+) = deamido-NAD(+) + diphosphate [RHEA:22860]

Sub-pathway: NAD(+) from deamido-NAD(+) (L-Gln route)
Step 1 of 1: NAD(+) synthase (glutamine-hydrolyzing) (EC 6.3.5.1). Genes: nadE (GRI47_03710, A0A844Y7V4)
  deamido-NAD(+) + L-glutamine + ATP + H2O = L-glutamate + AMP + diphosphate + NAD(+) + H(+) [RHEA:24384]

Sub-pathway: iminoaspartate from L-aspartate (oxidase route)
Step 1 of 1: L-aspartate oxidase (EC 1.4.3.16). Genes: nadB (GRI47_13350, A0A844YC32)
  L-aspartate + O2 = iminosuccinate + H2O2 [RHEA:25876]

Sub-pathway: quinolinate from L-kynurenine
Step 2 of 3: kynureninase (EC 3.7.1.3). Genes: kynU (GRI47_11115, A0A844YAV1)
  L-kynurenine + H2O = anthranilate + L-alanine + H(+) [RHEA:16813]
  3-hydroxy-L-kynurenine + H2O = 3-hydroxyanthranilate + L-alanine + H(+) [RHEA:25143]

Sub-pathway: quinolinate from iminoaspartate
Step 1 of 1: quinolinate synthase (EC 2.5.1.72). Genes: nadA (GRI47_09230, A0A844Y8M8)
  iminosuccinate + dihydroxyacetone phosphate = quinolinate + phosphate + 2 H2O + H(+) [RHEA:25888]

Not placed at a step:
Other members. Genes: nadC (GRI47_12555, A0A844YC66)
